L-homocysteine biosynthesis in Oceanibacterium hippocampi

Class: Amino-acid biosynthesis. Proteins placed by automatic annotation (unreviewed entries).

Sub-pathway: L-homocysteine from S-adenosyl-L-homocysteine
Step 1 of 1: adenosylhomocysteinase (EC 3.13.2.1). Genes: ahcY (OCH7691_00577, A0A1Y5RP12)
  S-adenosyl-L-homocysteine + H2O = L-homocysteine + adenosine [RHEA:21708]
